# Carbohydrate metabolism > plastidial glycolysis > enolase

Organism: Elaeis guineensis
Source: MapMan bin assignment (PLAZA 5.0)

Genes assigned to this bin (1):
- p5.00_sc00005_p0165

Identifier: 3.12.7
Parent bin: Carbohydrate metabolism > plastidial glycolysis
